Organism: Hoylesella buccalis FDAARGOS 1588, genome GCF_020735565.1 (Bacteroidota); 10 of 16 orthologous groups of one pathway present.

- RsmA, 16S rRNA A1518 and A1519 N6-dimethyltransferase RsmA/KsgA/DIM1 (COG0030; EC 2.1.1.182): LK429_RS02240 (WP_227205530.1, 270 aa)
  adenosine(1518)/adenosine(1519) in 16S rRNA + 4 S-adenosyl-L-methionine = N(6)-dimethyladenosine(1518)/N(6)-dimethyladenosine(1519) in 16S rRNA + 4 S-adenosyl-L-homocysteine + 4 H(+)
- RsmB, 16S rRNA C967 or C1407 C5-methylase, RsmB/RsmF family (COG0144; EC 2.1.1.176): LK429_RS10155 (WP_227960730.1, 496 aa)
  cytidine(967) in 16S rRNA + S-adenosyl-L-methionine = 5-methylcytidine(967) in 16S rRNA + S-adenosyl-L-homocysteine + H(+)
- RsmD, 16S rRNA G966 N2-methylase RsmD (COG0742; EC 2.1.1.171): LK429_RS02180 (WP_227961632.1, 180 aa)
  guanosine(966) in 16S rRNA + S-adenosyl-L-methionine = N(2)-methylguanosine(966) in 16S rRNA + S-adenosyl-L-homocysteine + H(+)
- RsmE, 16S rRNA U1498 N3-methylase RsmE (COG1385; EC 2.1.1.193): LK429_RS10905 (WP_227205719.1, 241 aa)
  uridine(1498) in 16S rRNA + S-adenosyl-L-methionine = N(3)-methyluridine(1498) in 16S rRNA + S-adenosyl-L-homocysteine + H(+)
- RsmG, 16S rRNA G527 N7-methylase RsmG (COG0357; EC 2.1.1.170): LK429_RS11935 (WP_227960936.1, 208 aa)
  guanosine(527) in 16S rRNA + S-adenosyl-L-methionine = N(7)-methylguanosine(527) in 16S rRNA + S-adenosyl-L-homocysteine
- RmsH, 16S rRNA C1402 N4-methylase RsmH (COG0275; EC 2.1.1.199): LK429_RS06980 (WP_227205878.1, 312 aa)
  cytidine(1402) in 16S rRNA + S-adenosyl-L-methionine = N(4)-methylcytidine(1402) in 16S rRNA + S-adenosyl-L-homocysteine + H(+)
- RsmI, 16S rRNA C1402 (ribose-2'-O) methylase RsmI (COG0313; EC 2.1.1.198): LK429_RS08040 (WP_227960354.1, 233 aa)
  cytidine(1402) in 16S rRNA + S-adenosyl-L-methionine = 2'-O-methylcytidine(1402) in 16S rRNA + S-adenosyl-L-homocysteine + H(+)
- RimM, 16S rRNA maturation factor RimM (COG0806): LK429_RS03265 (WP_227205249.1, 172 aa)
- RsuA, 16S rRNA U516 or 23S rRNA U2605 pseudouridylate synthase RsuA (COG1187; EC 5.4.99.19): LK429_RS05810 (WP_004349196.1, 488 aa)
  uridine(516) in 16S rRNA = pseudouridine(516) in 16S rRNA
- YbeY, 16S rRNA maturation RNase YbeY (COG0319): LK429_RS04815 (WP_227206095.1, 141 aa)
Not found in this genome: RsmC (COG2813), IMP4 (COG2136), Nop10 (COG2260), Tsr3 (COG2042), GAR1 (COG3277), RlmE (COG0293)

Pathway or system: 16S rRNA modification.
